Organism: Streptomyces xanthii. Proteins placed by automatic annotation (unreviewed entries).

Sub-pathway: isopentenyl diphosphate from 1-deoxy-D-xylulose 5-phosphate
Step 1 of 6: 1-deoxy-D-xylulose-5-phosphate reductoisomerase (EC 1.1.1.267). Genes: dxr (IAG42_09300, A0A7H1B501)
  2-C-methyl-D-erythritol 4-phosphate + NADP(+) = 1-deoxy-D-xylulose 5-phosphate + NADPH + H(+) [RHEA:13717]
Step 2 of 6: 2-C-methyl-D-erythritol 4-phosphate cytidylyltransferase (EC 2.7.7.60). Genes: ispD (IAG42_16150, A0A7H1B8D5)
  2-C-methyl-D-erythritol 4-phosphate + CTP + H(+) = 4-CDP-2-C-methyl-D-erythritol + diphosphate [RHEA:13429]
Step 3 of 6: 4-(cytidine 5'-diphospho)-2-C-methyl-D-erythritol kinase (EC 2.7.1.148). Genes: ispE (IAG42_20575, A0A7H1BAI8)
  4-CDP-2-C-methyl-D-erythritol + ATP = 4-CDP-2-C-methyl-D-erythritol 2-phosphate + ADP + H(+) [RHEA:18437]
Step 4 of 6: 2-C-methyl-D-erythritol 2,4-cyclodiphosphate synthase (EC 4.6.1.12). Genes: ispF (IAG42_16145, A0A7H1B8D4)
  4-CDP-2-C-methyl-D-erythritol 2-phosphate = 2-C-methyl-D-erythritol 2,4-cyclic diphosphate + CMP [RHEA:23864]
Step 5 of 6: (E)-4-hydroxy-3-methylbut-2-enyl-diphosphate synthase (flavodoxin) (EC 1.17.7.3). Genes: ispG (IAG42_05300, A0A7H1B2Z1), ispG (IAG42_09290, A0A7H1B4Z9)
  (2E)-4-hydroxy-3-methylbut-2-enyl diphosphate + oxidized [flavodoxin] + H2O + 2 H(+) = 2-C-methyl-D-erythritol 2,4-cyclic diphosphate + reduced [flavodoxin] [RHEA:43604]
Step 6 of 6: 4-hydroxy-3-methylbut-2-enyl diphosphate reductase (EC 1.17.7.4). Genes: ispH (IAG42_12475, A0A7H1B6K3)
  isopentenyl diphosphate + 2 oxidized [2Fe-2S]-[ferredoxin] + H2O = (2E)-4-hydroxy-3-methylbut-2-enyl diphosphate + 2 reduced [2Fe-2S]-[ferredoxin] + 2 H(+) [RHEA:24488]
  dimethylallyl diphosphate + 2 oxidized [2Fe-2S]-[ferredoxin] + H2O = (2E)-4-hydroxy-3-methylbut-2-enyl diphosphate + 2 reduced [2Fe-2S]-[ferredoxin] + 2 H(+) [RHEA:24825]

Pathway: isopentenyl diphosphate biosynthesis via DXP pathway (isoprenoid biosynthesis) in Streptomyces xanthii.
